Organism: Mus musculus (translated from human by orthology)
Evidence: text mining, prediction, high-throughput screens or automatic expansion of pathway diagrams; not curated as such by hand

Text-mined or predicted regulation:
1. Rxra (Retinoic acid receptor RXR-alpha) induces transcription of [this gene product] [GEREDB; PMID 16525649]
2. Transcription factors without a cited paper, each regulates transcription of [this gene product]: Adnp, Atf1, Mynn, Zbtb7a, Zfp273, Zfp457, Zfp58, Zfp595, Zfp708, Zfp738, Zfp85, Zkscan1, Znf143, Znf728 [ReMap, DoRothEA confidence D]; Ar, Ppara, Ppard [RegNetwork, TRED, DoRothEA confidence D]; Cebpa, Egr1, Esr1, Fos, Hnf4a, Mitf, Stat1, Tfap2c, Vdr, Znf263 [PAZAR, DoRothEA confidence D]; Ctcf [ENCODE-distal, ENCODE-proximal, PAZAR, ReMap, DoRothEA confidence B]

Target: Sema6b
Identifier: O54951
Protein name: Semaphorin-6B